RNA processing > pre-RNA splicing > U2-type-intron-specific major spliceosome > U6-associated LSm accessory ribonucleoprotein complex > component LSm7
Arabidopsis thaliana, MapMan bin assignment (MapMan store resource 532)

Identifier: 16.1.1.7.7
Parent bin: RNA processing > pre-RNA splicing > U2-type-intron-specific major spliceosome > U6-associated LSm accessory ribonucleoprotein complex

Genes assigned to this bin (1):
- EMB2816 (Small nuclear ribonucleoprotein family protein)
